# Protein biosynthesis > translation initiation > Pre-Initiation Complex (PIC) module > eIF2 Met-tRNA binding factor activity

Organism: Musa acuminata
Source: MapMan bin assignment (PLAZA 5.0)

Protein biosynthesis > translation initiation > Pre-Initiation Complex (PIC) module > eIF2 Met-tRNA binding factor activity > eIF2 Met-tRNA binding factor complex (8):
Ma03_g09540, Ma06_g07440, Ma07_g10710, Ma08_g14760, Ma09_g04780, Ma09_g17160, Ma10_g26270, Ma11_g10760

Protein biosynthesis > translation initiation > Pre-Initiation Complex (PIC) module > eIF2 Met-tRNA binding factor activity > eIF2-GTP hydrolysis activating factor (eIF5) (3):
Ma08_g25330, Ma04_g13510, Ma09_g22180

Protein biosynthesis > translation initiation > Pre-Initiation Complex (PIC) module > eIF2 Met-tRNA binding factor activity > eIF2-GDP recycling complex (eIF2B) (7):
Ma02_g04460, Ma03_g06260, Ma04_g29410, Ma07_g01250, Ma08_g18640, Ma11_g08810, Ma11_g18640

Protein biosynthesis > translation initiation > Pre-Initiation Complex (PIC) module > eIF2 Met-tRNA binding factor activity > eIF2-regulatory factor (eIF5C) (2):
Ma06_g01460, Ma11_g17510

Protein biosynthesis > translation initiation > Pre-Initiation Complex (PIC) module > eIF2 Met-tRNA binding factor activity > eIF2-alpha kinase (GCN2) (1):
Ma03_g18030

Protein biosynthesis > translation initiation > Pre-Initiation Complex (PIC) module > eIF2 Met-tRNA binding factor activity > eIF2-alpha kinase co-activator (ILITHYIA/GCN1) (1):
Ma01_g13590

Protein biosynthesis > translation initiation > Pre-Initiation Complex (PIC) module > eIF2 Met-tRNA binding factor activity > eIF2-alpha kinase regulator (GCN20) (1):
Ma01_g10840

Identifier: 17.4.1.2
Parent bin: Protein biosynthesis > translation initiation > Pre-Initiation Complex (PIC) module
Child terms with annotated genes: Protein biosynthesis > translation initiation > Pre-Initiation Complex (PIC) module > eIF2 Met-tRNA binding factor activity > eIF2 Met-tRNA binding factor complex (8); Protein biosynthesis > translation initiation > Pre-Initiation Complex (PIC) module > eIF2 Met-tRNA binding factor activity > eIF2-GTP hydrolysis activating factor (eIF5) (3); Protein biosynthesis > translation initiation > Pre-Initiation Complex (PIC) module > eIF2 Met-tRNA binding factor activity > eIF2-GDP recycling complex (eIF2B) (7); Protein biosynthesis > translation initiation > Pre-Initiation Complex (PIC) module > eIF2 Met-tRNA binding factor activity > eIF2-regulatory factor (eIF5C) (2); Protein biosynthesis > translation initiation > Pre-Initiation Complex (PIC) module > eIF2 Met-tRNA binding factor activity > eIF2-alpha kinase (GCN2) (1); Protein biosynthesis > translation initiation > Pre-Initiation Complex (PIC) module > eIF2 Met-tRNA binding factor activity > eIF2-alpha kinase co-activator (ILITHYIA/GCN1) (1); Protein biosynthesis > translation initiation > Pre-Initiation Complex (PIC) module > eIF2 Met-tRNA binding factor activity > eIF2-alpha kinase regulator (GCN20) (1)
